Organism: Bradymonas sediminis. Proteins placed by automatic annotation (unreviewed entries).

Sub-pathway: glutathione from L-cysteine and L-glutamate
Step 2 of 2: glutathione synthase (EC 6.3.2.3). Genes: gshB (DN745_17865, A0A2Z4FR45)
  gamma-L-glutamyl-L-cysteine + glycine + ATP = glutathione + ADP + phosphate + H(+) [RHEA:13557]

Pathway: glutathione biosynthesis (sulfur metabolism) in Bradymonas sediminis.
